A KEGG organism pathway
Organism: Pseudomonas asiatica (Prokaryotes > Bacteria > other Gammaproteobacteria > Pseudomonas)
Projected from a reference pathway through KEGG orthologs, so not all of it need apply to this organism.
Only part of this genome's gene assignments is listed here.

Reaction sequence 1:
(1) Pyruvate + Thiamin diphosphate => 2-(alpha-Hydroxyethyl)thiamine diphosphate. Pyruvate + Thiamin diphosphate <=> 2-(alpha-Hydroxyethyl)thiamine diphosphate + CO2 (R00014, EC 1.2.4.1). Catalysed by pyruvate dehydrogenase E1 component: aceE (LG197_06825).
(2) 2-(alpha-Hydroxyethyl)thiamine diphosphate + Enzyme N6-(lipoyl)lysine <=> [Dihydrolipoyllysine-residue acetyltransferase] S-acetyldihydrolipoyllysine + Thiamin diphosphate (R03270, EC 1.2.4.1). Catalysed by pyruvate dehydrogenase E1 component: aceE.
(3) [Dihydrolipoyllysine-residue acetyltransferase] S-acetyldihydrolipoyllysine => Acetyl-CoA + Enzyme N6-(dihydrolipoyl)lysine. Acetyl-CoA + Enzyme N6-(dihydrolipoyl)lysine <=> CoA + [Dihydrolipoyllysine-residue acetyltransferase] S-acetyldihydrolipoyllysine (R02569, EC 2.3.1.12). Catalysed by pyruvate dehydrogenase E2 component (dihydrolipoyllysine-residue acetyltransferase): aceF (LG197_06820), LG197_07955.
Alternative to steps 1-3: Pyruvate => Acetyl-CoA. Pyruvate + CoA + NAD+ <=> Acetyl-CoA + CO2 + NADH + H+ (R00209, EC 1.2.1.104). Catalysed by pyruvate dehydrogenase E1 component: aceE; dihydrolipoyl dehydrogenase: lpdA (LG197_04685), lpdA (LG197_24625), lpdA (LG197_25780); pyruvate dehydrogenase E2 component (dihydrolipoyllysine-residue acetyltransferase): aceF, LG197_07955.
(4) Enzyme N6-(dihydrolipoyl)lysine <=> Enzyme N6-(lipoyl)lysine. Enzyme N6-(dihydrolipoyl)lysine + NAD+ <=> Enzyme N6-(lipoyl)lysine + NADH + H+ (R07618, EC 1.8.1.4). Catalysed by dihydrolipoyl dehydrogenase: lpdA.

Reaction sequence 2:
(1) Octanoyl-[acp] => [Lipoyl-carrier protein E2]-N6-octanoyl-L-lysine. Octanoyl-[acp] + Lipoyl-carrier protein E2 <=> [Lipoyl-carrier protein E2]-N6-octanoyl-L-lysine + Acyl-carrier protein (R12427, EC 2.3.1.181). Catalysed by lipoyl(octanoyl) transferase: lipB (LG197_01685).
(2) [Lipoyl-carrier protein E2]-N6-octanoyl-L-lysine => Enzyme N6-(dihydrolipoyl)lysine. [Lipoyl-carrier protein E2]-N6-octanoyl-L-lysine + [Fe-S] cluster scaffold protein carrying a [4Fe-4S]2+ cluster + 2 S-Adenosyl-L-methionine + 2 Reduced [2Fe-2S] ferredoxin + 8 H+ <=> Enzyme N6-(dihydrolipoyl)lysine + [Fe-S] cluster scaffold protein + 2 Hydrogen sulfide + 4 Fe2+ + 2 L-Methionine + 2 5'-Deoxyadenosine + 2 Oxidized [2Fe-2S] ferredoxin (R12423, EC 2.8.1.8). Catalysed by lipoyl synthase: lipA (LG197_01680).
(3) From the substrate of step 1: Octanoyl-[acp] => [Glycine cleavage system H]-N6-octanoyl-L-lysine. Octanoyl-[acp] + Glycine cleavage system H <=> [Glycine cleavage system H]-N6-octanoyl-L-lysine + Acyl-carrier protein (R12428, EC 2.3.1.181). Catalysed by lipoyl(octanoyl) transferase: lipB.
(4) [Glycine cleavage system H]-N6-octanoyl-L-lysine => Dihydrolipoylprotein. [Glycine cleavage system H]-N6-octanoyl-L-lysine + [Fe-S] cluster scaffold protein carrying a [4Fe-4S]2+ cluster + 2 S-Adenosyl-L-methionine + 2 Reduced [2Fe-2S] ferredoxin + 8 H+ <=> Dihydrolipoylprotein + [Fe-S] cluster scaffold protein + 2 Hydrogen sulfide + 4 Fe2+ + 2 L-Methionine + 2 5'-Deoxyadenosine + 2 Oxidized [2Fe-2S] ferredoxin (R12424, EC 2.8.1.8). Catalysed by lipoyl synthase: lipA.

Reaction sequence 3:
(1) Glycine + Lipoylprotein <=> [Protein]-S8-aminomethyldihydrolipoyllysine + CO2 (R03425, EC 1.4.4.2). Catalysed by glycine cleavage system P protein (glycine dehydrogenase): gcvP (LG197_03710), gcvP (LG197_10280).
(2) [Protein]-S8-aminomethyldihydrolipoyllysine + Tetrahydrofolate <=> Dihydrolipoylprotein + 5,10-Methylenetetrahydrofolate + Ammonia (R04125, EC 2.1.2.10). Catalysed by glycine cleavage system T protein (aminomethyltransferase): gcvT (LG197_03720), gcvT (LG197_10270).
(3) Dihydrolipoylprotein <=> Lipoylprotein. Dihydrolipoylprotein + NAD+ <=> Lipoylprotein + NADH + H+ (R03815, EC 1.8.1.4). Catalysed by dihydrolipoyl dehydrogenase: lpdA.
(4) From the substrate of step 2: Glycine + Tetrahydrofolate => Ammonia + 5,10-Methylenetetrahydrofolate. Glycine + Tetrahydrofolate + NAD+ <=> 5,10-Methylenetetrahydrofolate + Ammonia + CO2 + NADH + H+ (R01221, EC 1.4.1.27). Catalysed by glycine cleavage system P protein (glycine dehydrogenase): gcvP; dihydrolipoyl dehydrogenase: lpdA; glycine cleavage system T protein (aminomethyltransferase): gcvT; glycine cleavage system H protein: gcvH (LG197_03715), gcvH (LG197_10285).

Further reactions:
Links Enzyme N6-(dihydrolipoyl)lysine + 2-Methylpropanoyl-CoA and [Dihydrolipoyllysine-residue (2-methylpropanoyl)transferase] S-(2-methylpropanoyl)dihydrolipoyllysine. 2-Methylpropanoyl-CoA + Enzyme N6-(dihydrolipoyl)lysine <=> CoA + [Dihydrolipoyllysine-residue (2-methylpropanoyl)transferase] S-(2-methylpropanoyl)dihydrolipoyllysine (R02662, EC 2.3.1.168). Catalysed by 2-oxoisovalerate dehydrogenase E2 component (dihydrolipoyl transacylase): LG197_25775.
Links Enzyme N6-(dihydrolipoyl)lysine + (S)-2-Methylbutanoyl-CoA and [Dihydrolipoyllysine-residue (2-methylpropanoyl)transferase] S-(2-methylbutanoyl)dihydrolipoyllysine. (S)-2-Methylbutanoyl-CoA + Enzyme N6-(dihydrolipoyl)lysine <=> CoA + [Dihydrolipoyllysine-residue (2-methylpropanoyl)transferase] S-(2-methylbutanoyl)dihydrolipoyllysine (R03174, EC 2.3.1.168). Catalysed by 2-oxoisovalerate dehydrogenase E2 component (dihydrolipoyl transacylase): LG197_25775.
Links Enzyme N6-(dihydrolipoyl)lysine + 3-Methylbutanoyl-CoA and [Dihydrolipoyllysine-residue (2-methylpropanoyl)transferase] S-(3-methylbutanoyl)dihydrolipoyllysine. 3-Methylbutanoyl-CoA + Enzyme N6-(dihydrolipoyl)lysine <=> CoA + [Dihydrolipoyllysine-residue (2-methylpropanoyl)transferase] S-(3-methylbutanoyl)dihydrolipoyllysine (R04097, EC 2.3.1.168). Catalysed by 2-oxoisovalerate dehydrogenase E2 component (dihydrolipoyl transacylase): LG197_25775.
2-Oxoglutarate + Thiamin diphosphate => 3-Carboxy-1-hydroxypropyl-ThPP. 2-Oxoglutarate + Thiamin diphosphate <=> 3-Carboxy-1-hydroxypropyl-ThPP + CO2 (R00621, EC 1.2.4.2). Catalysed by 2-oxoglutarate dehydrogenase E1 component: LG197_24635.
3-Carboxy-1-hydroxypropyl-ThPP + Enzyme N6-(lipoyl)lysine <=> [Dihydrolipoyllysine-residue succinyltransferase] S-succinyldihydrolipoyllysine + Thiamin diphosphate (R03316, EC 1.2.4.2). Catalysed by 2-oxoglutarate dehydrogenase E1 component: LG197_24635.
Links Thiamin diphosphate + 3-Methyl-2-oxobutanoic acid and 2-Methyl-1-hydroxypropyl-ThPP. 3-Methyl-2-oxobutanoic acid + Thiamin diphosphate <=> 2-Methyl-1-hydroxypropyl-ThPP + CO2 (R07599, EC 1.2.4.4). Catalysed by 2-oxoisovalerate dehydrogenase E1 component subunit alpha: LG197_25765; 2-oxoisovalerate dehydrogenase E1 component subunit beta: LG197_25770.
Links 2-Methyl-1-hydroxypropyl-ThPP + Enzyme N6-(lipoyl)lysine and Thiamin diphosphate + [Dihydrolipoyllysine-residue (2-methylpropanoyl)transferase] S-(2-methylpropanoyl)dihydrolipoyllysine. 2-Methyl-1-hydroxypropyl-ThPP + Enzyme N6-(lipoyl)lysine <=> [Dihydrolipoyllysine-residue (2-methylpropanoyl)transferase] S-(2-methylpropanoyl)dihydrolipoyllysine + Thiamin diphosphate (R07600, EC 1.2.4.4). Catalysed by 2-oxoisovalerate dehydrogenase E1 component subunit alpha: LG197_25765; 2-oxoisovalerate dehydrogenase E1 component subunit beta: LG197_25770.
Links Thiamin diphosphate + 4-Methyl-2-oxopentanoate and 3-Methyl-1-hydroxybutyl-ThPP. 4-Methyl-2-oxopentanoate + Thiamin diphosphate <=> 3-Methyl-1-hydroxybutyl-ThPP + CO2 (R07601, EC 1.2.4.4). Catalysed by 2-oxoisovalerate dehydrogenase E1 component subunit alpha: LG197_25765; 2-oxoisovalerate dehydrogenase E1 component subunit beta: LG197_25770.
Links 3-Methyl-1-hydroxybutyl-ThPP + Enzyme N6-(lipoyl)lysine and Thiamin diphosphate + [Dihydrolipoyllysine-residue (2-methylpropanoyl)transferase] S-(3-methylbutanoyl)dihydrolipoyllysine. 3-Methyl-1-hydroxybutyl-ThPP + Enzyme N6-(lipoyl)lysine <=> [Dihydrolipoyllysine-residue (2-methylpropanoyl)transferase] S-(3-methylbutanoyl)dihydrolipoyllysine + Thiamin diphosphate (R07602, EC 1.2.4.4). Catalysed by 2-oxoisovalerate dehydrogenase E1 component subunit alpha: LG197_25765; 2-oxoisovalerate dehydrogenase E1 component subunit beta: LG197_25770.
Links Thiamin diphosphate + (S)-3-Methyl-2-oxopentanoic acid and 2-Methyl-1-hydroxybutyl-ThPP. (S)-3-Methyl-2-oxopentanoic acid + Thiamin diphosphate <=> 2-Methyl-1-hydroxybutyl-ThPP + CO2 (R07603, EC 1.2.4.4). Catalysed by 2-oxoisovalerate dehydrogenase E1 component subunit alpha: LG197_25765; 2-oxoisovalerate dehydrogenase E1 component subunit beta: LG197_25770.
Links 2-Methyl-1-hydroxybutyl-ThPP + Enzyme N6-(lipoyl)lysine and Thiamin diphosphate + [Dihydrolipoyllysine-residue (2-methylpropanoyl)transferase] S-(2-methylbutanoyl)dihydrolipoyllysine. 2-Methyl-1-hydroxybutyl-ThPP + Enzyme N6-(lipoyl)lysine <=> [Dihydrolipoyllysine-residue (2-methylpropanoyl)transferase] S-(2-methylbutanoyl)dihydrolipoyllysine + Thiamin diphosphate (R07604, EC 1.2.4.4). Catalysed by 2-oxoisovalerate dehydrogenase E1 component subunit alpha: LG197_25765; 2-oxoisovalerate dehydrogenase E1 component subunit beta: LG197_25770.
[Dihydrolipoyllysine-residue succinyltransferase] S-glutaryldihydrolipoyllysine => Enzyme N6-(dihydrolipoyl)lysine + Glutaryl-CoA. Glutaryl-CoA + Enzyme N6-(dihydrolipoyl)lysine <=> CoA + [Dihydrolipoyllysine-residue succinyltransferase] S-glutaryldihydrolipoyllysine (R02571, EC 2.3.1.61). Catalysed by 2-oxoglutarate dehydrogenase E2 component (dihydrolipoamide succinyltransferase): odhB (LG197_24630).
[Dihydrolipoyllysine-residue succinyltransferase] S-succinyldihydrolipoyllysine => Succinyl-CoA + Enzyme N6-(dihydrolipoyl)lysine. Succinyl-CoA + Enzyme N6-(dihydrolipoyl)lysine <=> CoA + [Dihydrolipoyllysine-residue succinyltransferase] S-succinyldihydrolipoyllysine (R02570, EC 2.3.1.61). Catalysed by 2-oxoglutarate dehydrogenase E2 component (dihydrolipoamide succinyltransferase): odhB.

The pathway described above: Lipoic acid metabolism - Pseudomonas asiatica
KEGG pathway pasi00785
Class: Metabolism > Metabolism of cofactors and vitamins

Modules complete in this genome:
Glycine cleavage system (M00621)
Pyruvate oxidation, pyruvate => acetyl-CoA (M00307)
Lipoic acid biosynthesis, plants and bacteria, octanoyl-ACP => dihydrolipoyl-E2/H (M00881)
